Protein biosynthesis > mRNA quality control > NMD Nonsense-Mediated Decay > eRF1-eRF3 aberrant mRNA detection complex
Olea europaea, MapMan bin assignment (PLAZA 5.0)

Identifier: 17.3.2.1
Parent bin: Protein biosynthesis > mRNA quality control > NMD Nonsense-Mediated Decay
Child terms with annotated genes: Protein biosynthesis > mRNA quality control > NMD Nonsense-Mediated Decay > eRF1-eRF3 aberrant mRNA detection complex > component eRF1 (4); Protein biosynthesis > mRNA quality control > NMD Nonsense-Mediated Decay > eRF1-eRF3 aberrant mRNA detection complex > GTPase component eRF3 (2)

Protein biosynthesis > mRNA quality control > NMD Nonsense-Mediated Decay > eRF1-eRF3 aberrant mRNA detection complex > component eRF1 (4):
- Oeu039253.1
- Oeu039589.1
- Oeu043806.1
- Oeu035282.1

Protein biosynthesis > mRNA quality control > NMD Nonsense-Mediated Decay > eRF1-eRF3 aberrant mRNA detection complex > GTPase component eRF3 (2):
Oeu014373.1, Oeu041169.1
